Organism: Cardamine hirsuta
Source: MapMan bin assignment (PLAZA 5.0)

Subunit alpha (1):
CARHR001370

Subunit beta (2):
CARHR029290 CARHR128690

MapMan bin: Lipid metabolism > fatty acid biosynthesis > acetyl-CoA generation > plastidial pyruvate dehydrogenase complex > E1 pyruvate dehydrogenase subcomplex
Identifier: 5.1.2.2.1
Parent bin: Lipid metabolism > fatty acid biosynthesis > acetyl-CoA generation > plastidial pyruvate dehydrogenase complex
Child terms with annotated genes: Lipid metabolism > fatty acid biosynthesis > acetyl-CoA generation > plastidial pyruvate dehydrogenase complex > E1 pyruvate dehydrogenase subcomplex > subunit alpha (1); Lipid metabolism > fatty acid biosynthesis > acetyl-CoA generation > plastidial pyruvate dehydrogenase complex > E1 pyruvate dehydrogenase subcomplex > subunit beta (2)
